# Pentose and glucuronate interconversions - Humidisolicoccus flavus
KEGG pathway hfa00040
Organism: Humidisolicoccus flavus (Prokaryotes > Bacteria > Actinomycetota > Humidisolicoccus)
Projected from a reference pathway through KEGG orthologs, so not all of it need apply to this organism.
Class: Metabolism > Carbohydrate metabolism

Reactions
- UDP-glucose <=> UDP-glucuronate. UDP-glucose + H2O + 2 NAD+ <=> UDP-glucuronate + 2 NADH + 2 H+ (R00286, EC 1.1.1.22). Catalysed by UDPglucose 6-dehydrogenase: U2H20_11145.
- Xylitol <=> D-Xylulose. Xylitol + NAD+ <=> D-Xylulose + NADH + H+ (R01896, EC 1.1.1.14). Catalysed by L-iditol 2-dehydrogenase: U2H20_09605.
- D-Xylulose <=> D-Xylulose 5-phosphate. ATP + D-Xylulose <=> ADP + D-Xylulose 5-phosphate (R01639, EC 2.7.1.17). Catalysed by xylulokinase: U2H20_03415.
- D-Glucose 1-phosphate => UDP-glucose. UTP + D-Glucose 1-phosphate <=> Diphosphate + UDP-glucose (R00289, EC 2.7.7.9). Catalysed by UTP--glucose-1-phosphate uridylyltransferase: galU (U2H20_03030).
- D-Mannonate <=> 2-Dehydro-3-deoxy-D-gluconate. D-Mannonate <=> 2-Dehydro-3-deoxy-D-gluconate + H2O (R05606, EC 4.2.1.8). Catalysed by mannonate dehydratase: manD (U2H20_09395).
- D-Ribulose 5-phosphate <=> D-Xylulose 5-phosphate (R01529, EC 5.1.3.1). Catalysed by ribulose-phosphate 3-epimerase: rpe (U2H20_02560).
